panAsp_v2 (panAsp-GEM): Polysaccharide metabolism (Starch, Cellulose, Chitin, and Xylan)
Organism: Aspergillus oryzae
47 reactions and 96 genes.

- N-acetyl-D-glucosamine 1-phosphate + UTP ⇌ diphosphate + UDP-N-acetyl-D-glucosamine in the cytoplasm. UDP-N-acetylglucosamine pyrophosphorylase (EC 2.7.7.23), encoded by AO090038000595.
- UDP-N-acetyl-D-glucosamine ⇌ UDP-N-acetyl-D-galactosamine in the cytoplasm. UDP-glucose 4-epimerase (EC 5.1.3.7), encoded by AO090010000463 or AO090005001490.
- UDP-N-acetyl-D-glucosamine → chitin + UDP in the cytoplasm. Chitin synthase (EC 2.4.1.16), no gene assigned.
- 2 chitin + H2O → chitobiose in the cytoplasm. Chitinase (EC 3.2.1.14), encoded by AO090005000815 or AO090103000218 or AO090102000586 or AO090020000207 or AO090102000592;AO090102000591 or AO090003000465;AO090003000464 or AO090102000563;AO090102000561;AO090102000560 or AO090023000367 or AO090020000231.
- chitobiose + H2O → 2 N-acetyl-D-glucosamine in the cytoplasm. Beta-N-acetylglucosaminidase (EC 3.2.1.52), encoded by AO090103000019.
- ATP + N-acetyl-D-glucosamine → ADP + N-acetyl-D-glucosamine 6-phosphate in the cytoplasm. N-acetylglucosamine kinase (EC 2.7.1.59), encoded by AO090102000400.
- H2O + N-acetyl-D-glucosamine 6-phosphate → acetate + D-glucosamine 6-phosphate in the cytoplasm. N-acetylglucosamine-6-phosphate deacetylase (EC 3.5.1.25), encoded by AO090103000023.
- D-glucosamine 6-phosphate + H2O → beta-D-fructofuranose 6-phosphate + NH3 in the cytoplasm. Glucosamine-6-phosphate deaminase (EC 3.5.99.6), encoded by AO090103000020.
- chitin + H2O → N-acetyl-D-glucosamine in the cytoplasm. Chitinase (EC 3.2.1.14), encoded by AO090005000815 or AO090103000218 or AO090102000586 or AO090020000207 or AO090102000592;AO090102000591 or AO090003000465;AO090003000464 or AO090102000563;AO090102000561;AO090102000560 or AO090023000367 or AO090020000231.
- chitin + H2O → acetate + chitosan in the cytoplasm. Chitin deacetylase (EC 3.5.1.41), encoded by AO090003001241 or AO090023000239;AO090023000238.
- chitosan → D-glucosamine in the cytoplasm. Chitosanase (EC 3.2.1.132), encoded by AO090020000697;AO090011000027.
- ATP + D-glucosamine → ADP + D-glucosamine 6-phosphate in the cytoplasm. Hexokinase (EC 2.7.1.1), encoded by AO090005000002;AO090005000003 or AO090001000710;AO090001000709 or AO090003001508;AO090102000262 or AO090012000259 or AO090005000083.
- UDP-glucose → 1,3-beta-D-glucan + UDP in the cytoplasm. 1,3-beta-glucan synthase (EC 2.4.1.34), encoded by AO090003001500;AO090010000106;AO090026000523 or (AO090009000174;AO090009000175 and AO090009000686).
- 1,3-beta-D-glucan → alpha-D-glucose in the cytoplasm. Exo-beta-1,3-glucanase (EC 3.2.1.58), encoded by AO090003000989;AO090003000990;AO090003000988;AO090003000987.
- cellulose → 1,3-beta-D-glucan in the extracellular. Endoglucanase (EC 3.2.1.4), encoded by AO090001000221;AO090023000787 or AO090003000905 or AO090026000102 or AO090005001553 or AO090011000715.
- 1,3-beta-D-glucan → alpha-D-glucose in the extracellular. Exo-beta-1,3-glucanase (EC 3.2.1.58), encoded by AO090020000144;AO090020000145;AO090020000146 or AO090011000362 or AO090001000604 or AO090023000365.
- 6 cellulose + 6 H2O → cellobiose + cellotriose + D-glucose in the extracellular. Cellulose 1,4-beta-cellobiosidase (EC 3.2.1.91), encoded by AO090010000317;AO090010000313;AO090010000314 or AO090001000348;AO090012000941 or AO090038000439.
- cellobiose → 2 1,3-beta-D-glucan in the extracellular. Endoglucanase (EC 3.2.1.4), encoded by AO090001000221;AO090023000787 or AO090003000905 or AO090026000102 or AO090005001553 or AO090011000715.
- cellobiose → 2 beta-D-glucose in the extracellular. Beta-glucosidase (EC 3.2.1.21), encoded by AO090011000140 or AO090003001511;AO090012000135 or AO090009000356 or AO090701000841 or AO090120000075.
- cellobiose ⇌ cellobiono-1,5-lactone in the extracellular. Cellobiose dehydrogenase (EC 1.1.99.18), encoded by AO090102000032 or AO090102000058.
- cellobiose ⇌ cellobiono-1,5-lactone in the cytoplasm. Cellobiose dehydrogenase (EC 1.1.99.18), encoded by AO090026000220 or AO090113000054 or AO090010000757;AO090010000758.
- glycogen → alpha-D-glucose in the extracellular. Glucoamylase (EC 3.2.1.3), encoded by AO090003001498;AO090003001497;AO090120000263 or AO090120000196;AO090023000944;AO090120000197;AO090023000943;AO090023000973;AO090166000045 or AO090010000746;AO090003000321.
- starch → alpha-D-glucose in the extracellular. Glucoamylase (EC 3.2.1.3), encoded by AO090003001498;AO090003001497;AO090120000263 or AO090120000196;AO090023000944;AO090120000197;AO090023000943;AO090023000973;AO090166000045 or AO090010000746;AO090003000321 or cluster_1800 or cluster_3055.
- UDP-glucose → glycogenin + UDP in the cytoplasm. Glycogen synthase (EC 2.4.1.11), encoded by AO090102000361;AO090102000360.
- glycogenin → glycogen in the cytoplasm. 1,4-alpha-glucan branching enzyme (EC 2.4.1.18), encoded by AO090010000483;AO090010000484;AO090038000552.
- glycogen + phosphate → alpha-D-glucose 1-phosphate + limited dextrin-[glycogen phosphorylase] in the cytoplasm. Glycogen phosphorylase (EC 2.4.1.1), encoded by AO090012000601.
- limited dextrin-[glycogen phosphorylase] + H2O → limited dextrin-[debranched glycogen phosphorylase] + maltotetraose in the cytoplasm. Amylo-1,6-glucosidase (EC 3.2.1.33), encoded by AO090005000884;AO090005000885;AO090005000883.
- maltotetraose + phosphate → alpha-D-glucose 1-phosphate + maltotriose in the cytoplasm. Glycogen phosphorylase (EC 2.4.1.1), encoded by AO090012000601.
- H2O + maltotriose → alpha-D-glucose + maltose in the cytoplasm. Alpha-glucosidase (EC 3.2.1.20), encoded by AO090038000471;AO090005001084;AO090038000473;AO090038000474 or AO090023000288;AO090023000290;AO090023000289 or AO090103000129;AO090038000234 or AO090003001209.
- maltose + maltotriose → beta-D-glucose + maltotetraose in the cytoplasm. Amylo-1,6-glucosidase (EC 2.4.1.25), encoded by AO090005000884;AO090005000885;AO090005000883.
- glycogen → alpha-D-glucose in the cytoplasm. Alpha-amylase (EC 3.2.1.1), encoded by AO090005001193;AO090005001194;AO090005001195 or AO090003001498;AO090003001497;AO090120000263.
- H2O + pectate → D-galacturonate in the extracellular. Exo-polygalacturonase (EC 3.2.1.67), encoded by AO090102000139;AO090102000142;AO090102000141 or AO090023000402;AO090023000401 or AO090023000161;AO090023000160 or AO090005000186.
- D-galacturonate + NADPH ⇌ L-galactonate + NADP(+) in the cytoplasm. D-Galacturonate reductase (EC 1.1.1.19), no gene assigned.
- L-galactonate → H2O + L-threo-3-deoxy-hexulosonate in the cytoplasm. L-Galactonate dehydratase (EC 4.2.1.-), no gene assigned.
- L-threo-3-deoxy-hexulosonate ⇌ L-glyceraldehyde + pyruvate in the cytoplasm. L-threo-3-deoxy-hexulosonate aldolase (EC 4.1.2.-), no gene assigned.
- L-glyceraldehyde + NADPH → glycerol + NADP(+) in the cytoplasm. Glyceraldehyde reductase (EC 1.1.1.21), no gene assigned.
- 2 chitin + H2O → chitobiose in the extracellular. Chitinase (EC 3.2.1.14), encoded by AO090103000180 or AO090012000041 or AO090003000680.
- chitobiose + H2O → 2 N-acetyl-D-glucosamine in the extracellular. Beta-N-acetylglucosaminidase (EC 3.2.1.52), encoded by AO090005000639.
- chitin + H2O → N-acetyl-D-glucosamine in the extracellular. Chitinase (EC 3.2.1.14), encoded by AO090103000180 or AO090012000041 or AO090003000680.
- chitin + H2O → acetate + chitosan in the extracellular. Chitin deacetylase (EC 3.5.1.41), encoded by AO090023000239;AO090023000238.
- chitosan → D-glucosamine in the extracellular. Chitosanase (EC 3.2.1.132), encoded by AO090113000063.
- starch → alpha-D-glucose in the cytoplasm. Alpha-amylase (EC 3.2.1.1), encoded by AO090005001193;AO090005001194;AO090005001195 or AO090003001498;AO090003001497;AO090120000263.
- mannans → D-mannose in the cytoplasm. Mannosyl-oligosaccharide 1,2-alpha-mannosidase (EC 3.2.1.113), encoded by AO090001000556 or AO090003000057;AO090003000056 or AO090005000740 or AO090003001225 or AO090009000178;AO090009000176 or AO090003000476 or AO090005001458;AO090005001457.
- mannans → D-mannose in the extracellular. Beta-mannosidase (EC 3.2.1.25), encoded by AO090010000208.
- alpha-L-arabinan → L-arabinose in the extracellular. Alpha-L-arabinofuranosidase (EC 3.2.1.55), encoded by AO090138000055 or AO090012000298;AO090009000635 or AO090124000023;AO090124000022 or AO090020000712 or AO090005000476 or AO090023000001 or AO090701000483;AO090701000481;AO090701000482.
- xylans → D-xylose in the extracellular. Beta-xylosidase (EC 3.2.1.37), encoded by AO090701000887;AO090103000423;AO090001000208 or AO090001000111 or AO090103000327;AO090103000326 or AO090005000305;AO090120000026 or AO090005000986 or AO090103000120.
- xylans → D-xylose in the cytoplasm. Beta-xylosidase (EC 3.2.1.37), encoded by AO090005000698 or AO090005000337;AO090005000336;AO090701000879;AO090005000338.